# Protein biosynthesis > ribosome biogenesis > small ribosomal subunit (SSU) > SSU processome > pre-40S ribosomal subunit nuclear assembly > UtpB module > assembly factor (UTP12)

Organism: Solanum lycopersicum
Source: MapMan bin assignment (PLAZA 5.0)

Genes assigned to this bin (1):
- LOC101257021 (uncharacterized LOC101257021)

Identifier: 17.1.3.2.1.3.3
Parent bin: Protein biosynthesis > ribosome biogenesis > small ribosomal subunit (SSU) > SSU processome > pre-40S ribosomal subunit nuclear assembly > UtpB module
